Phenylalanine metabolism - Klebsiella electrica
KEGG pathway ree00360
Organism: Klebsiella electrica (Prokaryotes > Bacteria > Enterobacteria > Klebsiella)
The steps and any description are KEGG's general ones. This genome's genes are matched to them by orthology.
Class: Metabolism > Amino acid metabolism

## Reactions
- Phenylacetic acid => Phenylacetyl-CoA. ATP + Phenylacetic acid + CoA <=> AMP + Diphosphate + Phenylacetyl-CoA (R02539, EC 6.2.1.30). Catalysed by phenylacetate-CoA ligase: paaK (electrica_02709).
- Phenylacetyl-CoA => 2-(1,2-Epoxy-1,2-dihydrophenyl)acetyl-CoA. Phenylacetyl-CoA + Oxygen + NADPH + H+ <=> 2-(1,2-Epoxy-1,2-dihydrophenyl)acetyl-CoA + H2O + NADP+ (R09838, EC 1.14.13.149). Catalysed by ring-1,2-phenylacetyl-CoA epoxidase subunit PaaA: paaA (electrica_02719); ring-1,2-phenylacetyl-CoA epoxidase subunit PaaB: paaB (electrica_02718); ring-1,2-phenylacetyl-CoA epoxidase subunit PaaC: paaC (electrica_02717).
- Phenylacetyl-CoA => Phenylacetic acid. Phenylacetyl-CoA + H2O <=> Phenylacetic acid + CoA (R09840, EC 3.1.2.-). Catalysed by acyl-CoA thioesterase: paaI (electrica_02711).
- Phenylacetaldehyde <=> Phenylacetic acid. Phenylacetaldehyde + NAD+ + H2O <=> Phenylacetic acid + NADH + H+ (R02536, EC 1.2.1.39). Catalysed by phenylacetaldehyde dehydrogenase: feaB_1 (electrica_02724), feaB_2 (electrica_03756).
- Phenethylamine <=> Phenylacetaldehyde. Phenethylamine + Oxygen + H2O <=> Phenylacetaldehyde + Ammonia + Hydrogen peroxide (R02613, EC 1.4.3.21). Catalysed by primary-amine oxidase: maoA (electrica_02721).

## Modules complete in this genome
- Trans-cinnamate degradation, trans-cinnamate => acetyl-CoA (M00545)
- Phenylacetate degradation, phenylaxetate => acetyl-CoA/succinyl-CoA (M00878)
